Organism: Cucumis sativus
Source: MapMan bin assignment (MapMan store resource 536)

Genes assigned to this bin (4):
csav3_5g005350, csav3_3g034550, csav3_3g014080, csav3_6g008380

MapMan bin: Protein modification > phosphorylation > protein kinase (ULK)
Identifier: 18.4.17
Parent bin: Protein modification > phosphorylation
